MapMan bin: Vesicle trafficking > post-Golgi trafficking > target membrane fusion > membrane fusion complexes > Qb-type SNARE components > membrin-group component
Species: Digitaria exilis
Database: MapMan bin assignment (PLAZA 5.0)
Identifier: 22.3.5.1.2.2
Parent bin: Vesicle trafficking > post-Golgi trafficking > target membrane fusion > membrane fusion complexes > Qb-type SNARE components

Genes assigned to this bin (2):
- Dexi9B01G0013800
- Dexi9A01G0014810
